Organism: Marisediminitalea aggregata. Proteins placed by automatic annotation (unreviewed entries).

Sub-pathway: D-glyceraldehyde 3-phosphate and glycerone phosphate from D-glucose
Step 2 of 4: glucose-6-phosphate isomerase (EC 5.3.1.9). Genes: pgi (SAMN05216361_2760, A0A1M5LRB2)
  alpha-D-glucose 6-phosphate = beta-D-fructose 6-phosphate [RHEA:11816]
Step 3 of 4: 6-phosphofructokinase (EC 2.7.1.11). Genes: SAMN05216361_1788 (A0A1M5IS52)
  beta-D-fructose 6-phosphate + ATP = beta-D-fructose 1,6-bisphosphate + ADP + H(+) [RHEA:16109]
Step 4 of 4: fructose-bisphosphate aldolase (EC 4.1.2.13). Genes: SAMN05216361_2671 (A0A1M5LI53)
  beta-D-fructose 1,6-bisphosphate = D-glyceraldehyde 3-phosphate + dihydroxyacetone phosphate [RHEA:14729]

Sub-pathway: D-glyceraldehyde 3-phosphate from glycerone phosphate
Step 1 of 1: triose-phosphate isomerase (EC 5.3.1.1). Genes: tpiA (SAMN05216361_1881, A0A1M5J0E1)
  D-glyceraldehyde 3-phosphate = dihydroxyacetone phosphate [RHEA:18585]

Sub-pathway: pyruvate from D-glyceraldehyde 3-phosphate
Step 2 of 5: phosphoglycerate kinase (EC 2.7.2.3). Genes: pgk (SAMN05216361_1486, A0A1M5HID2)
  (2R)-3-phosphoglycerate + ATP = (2R)-3-phospho-glyceroyl phosphate + ADP [RHEA:14801]
Step 3 of 5: phosphoglycerate mutase (2,3-diphosphoglycerate-dependent) (EC 5.4.2.11); phosphoglycerate mutase (2,3-diphosphoglycerate-independent) (EC 5.4.2.12). Genes: gpmI (SAMN05216361_3397, A0A1M5NXV9)
  (2R)-2-phosphoglycerate = (2R)-3-phosphoglycerate [RHEA:15901]
Step 4 of 5: phosphopyruvate hydratase (EC 4.2.1.11). Genes: eno (SAMN05216361_2642, A0A1M5LFH9)
  (2R)-2-phosphoglycerate = phosphoenolpyruvate + H2O [RHEA:10164]
Step 5 of 5: pyruvate kinase (EC 2.7.1.40). Genes: SAMN05216361_1930 (A0A1M5J3V3)
  pyruvate + ATP = phosphoenolpyruvate + ADP + H(+) [RHEA:18157]

Not placed at a step:
Other members. Genes: SAMN05216361_1485 (A0A1M5HIG9)

Pathway: glycolysis (carbohydrate degradation) in Marisediminitalea aggregata.
